Glutamate metabolism in Leadbetterella byssophila DSM 17132
Subsystem of EMBL GEMs Leadbetterella byssophila DSM 17132, a genome-scale metabolic model of Leadbetterella byssophila DSM 17132. It holds 4 reactions and 6 genes.
The model file names no subsystems; reactions are grouped by the subsystem or pathway that their identifiers have in BiGG, VMH, KEGG or MetaCyc, so a group may be only a fragment of its pathway.

reaction | equation | compartment | EC | gene rule | PMID
Glutamine synthetase | ATP + L-Glutamate + Ammonium → ADP + L-Glutamine + H+ + Phosphate | cytosol | 6.3.1.2 | WP_013407685.1 or WP_013407915.1 | -
Glutamate synthase (NADPH) | 2-Oxoglutarate + L-Glutamine + H+ + NADPH → 2 L-Glutamate + NADP+ | cytosol | 1.4.1.13 | WP_013408303.1 and WP_041823504.1 | -
Glutamate dehydrogenase  NAD | L-Glutamate + H2O + NAD+ → 2-Oxoglutarate + H+ + NADH + Ammonium | cytosol | 1.4.1.4 | WP_013408031.1 or WP_013409489.1 | -
Glutamate dehydrogenase (NADP) | L-Glutamate + H2O + NADP+ ⇌ 2-Oxoglutarate + H+ + NADPH + Ammonium | cytosol | 1.4.1.4 | WP_013408031.1 | -

Genes: WP_013407685.1, WP_013407915.1, WP_013408031.1, WP_013409489.1, WP_013408303.1, WP_041823504.1